MapMan bin: Amino acid metabolism > degradation > gamma-aminobutyrate (GABA) > gamma-aminobutyric acid pyruvate transaminase
Species: Brassica rapa
Database: MapMan bin assignment (PLAZA 5.0)
Identifier: 4.2.2.1
Parent bin: Amino acid metabolism > degradation > gamma-aminobutyrate (GABA)

Genes assigned to this bin (2):
- BraA05t21535Z
- BraA05t21538Z
